Peptidyl-diphthamide biosynthesis in Colletotrichum sublineola

Class: Protein modification. Proteins placed by automatic annotation (unreviewed entries).

Member: 2-(3-amino-3-carboxypropyl)histidine synthase (EC 2.5.1.108). Genes: CSUB01_10488 (A0A066XWT8)
  L-histidyl-[translation elongation factor 2] + S-adenosyl-L-methionine = 2-[(3S)-amino-3-carboxypropyl]-L-histidyl-[translation elongation factor 2] + S-methyl-5'-thioadenosine + H(+) [RHEA:36783]
Member: diphthine methyl ester synthase (EC 2.1.1.314). Genes: CSUB01_03739 (A0A066XY71)
  2-[(3S)-amino-3-carboxypropyl]-L-histidyl-[translation elongation factor 2] + 4 S-adenosyl-L-methionine = diphthine methyl ester-[translation elongation factor 2] + 4 S-adenosyl-L-homocysteine + 3 H(+) [RHEA:42652]
Member. Genes: CSUB01_07211 (A0A066XA73)
  2 [3Fe-4S](0)-[protein] + 2 Fe(2+)-[Dph3] + NADH = 2 [4Fe-4S](1+)-[protein] + 2 [Dph3] + NAD(+) + H(+) [RHEA:71239]
  [3Fe-4S](1+)-[protein] + Fe(2+)-[Dph3] = [3Fe-4S](0)-[protein] + Fe(3+)-[Dph3] [RHEA:71235]
Other members. Genes: CSUB01_09523 (A0A066WWL0), CSUB01_00377 (A0A066WYR6)
